A KEGG organism pathway
Organism: Parabacteroides merdae (Prokaryotes > Bacteria > Bacteroidota > Parabacteroides)
Genes are placed on KEGG's reference pathway by orthology. The organism may not use every step.

[Interactions and regulation (reference wiring, genes placed by orthology)]
* bepD group (bepD, mexA_1, bepF_2, mexA_2, INE87_01660 [acrA], INE87_02227 [acrA], INE87_02612 [acrA], INE87_02828 [acrA]) binds bepG group (bepG, bepE_1, bepE_3, mdtC_1, mdtC_2, swrC, bepE_4, bepE_5).
* The complex of bepD group + bepG group binds bepC group (bepC, tolC_1, tolC_2, oprM_4, INE87_00264 [tolC], INE87_01190 [tolC], INE87_01429 [tolC], INE87_01449 [tolC], INE87_02180 [tolC], INE87_02229 [tolC], INE87_02611 [tolC], INE87_02726 [tolC], INE87_02826 [tolC], INE87_03891 [tolC]).
* lpxA_2 activates KDO2-lipid A.

[Genes]
* INE87_00850: N-acetylmuramoyl-L-alanine amidase [K01448; EC 3.5.1.28]
* INE87_01900: N-acetylmuramoyl-L-alanine amidase [K01448; EC 3.5.1.28]
* bepD (INE87_00038): Efflux pump periplasmic linker BepD [K03585]
* mexA_1 (INE87_00382): Multidrug resistance protein MexA [K03585]
* bepF_2 (INE87_01154): Efflux pump periplasmic linker BepF [K03585]
* INE87_01660: putative efflux pump periplasmic linker TtgA [K03585]
* INE87_02227: Barrel-sandwich domain of CusB or HlyD membrane-fusion [K03585]
* INE87_02612: Barrel-sandwich domain of CusB or HlyD membrane-fusion [K03585]
* INE87_02828: Barrel-sandwich domain of CusB or HlyD membrane-fusion [K03585]
* mexA_2 (INE87_03605): Multidrug resistance protein MexA [K03585]
* bepG (INE87_00039): Efflux pump membrane transporter BepG [K18138]
* bepE_1 (INE87_00381): Efflux pump membrane transporter BepE [K18138]
* bepE_3 (INE87_01153): Efflux pump membrane transporter BepE [K18138]
* mdtC_1 (INE87_01661): Multidrug resistance protein MdtC [K18138]
* mdtC_2 (INE87_02228): Multidrug resistance protein MdtC [K18138]
* swrC (INE87_02613): Swarming motility protein SwrC [K18138]
* bepE_4 (INE87_02827): Efflux pump membrane transporter BepE [K18138]
* bepE_5 (INE87_03606): Efflux pump membrane transporter BepE [K18138]
* INE87_00264: Outer membrane efflux protein [K12340]
* bepC (INE87_00495): Outer membrane efflux protein BepC [K12340]
* INE87_01190: Outer membrane efflux protein [K12340]
* INE87_01429: Outer membrane efflux protein [K12340]
* INE87_01449: Outer membrane efflux protein [K12340]
* tolC_1 (INE87_01659): Outer membrane protein TolC [K12340]
* tolC_2 (INE87_01944): Outer membrane protein TolC [K12340]
* INE87_02180: Outer membrane efflux protein [K12340]
* INE87_02229: Outer membrane efflux protein [K12340]
* oprM_4 (INE87_02413): Outer membrane protein OprM [K12340]
* INE87_02611: Outer membrane efflux protein [K12340]
* INE87_02726: Outer membrane efflux protein [K12340]
* INE87_02826: Outer membrane efflux protein [K12340]
* INE87_03891: Outer membrane efflux protein [K12340]
* lpxA_2 (INE87_03715): Acyl-(acyl-carrier-protein)--UDP-N-acetylglucosamine O-acyltransferase [K00677; EC 2.3.1.129]

The pathway described above: Cationic antimicrobial peptide (CAMP) resistance - Parabacteroides merdae
KEGG pathway pmer01503
Class: Human Diseases > Drug resistance: antimicrobial
